Pathway: Pentose and glucuronate interconversions - Streptomonospora nanhaiensis
KEGG pathway snah00040
Organism: Streptomonospora nanhaiensis (Prokaryotes > Bacteria > Actinomycetota > Streptomonospora)
Genes are placed on KEGG's reference pathway by orthology. The organism may not use every step.
Class: Metabolism > Carbohydrate metabolism

## Reactions
UDP-glucose <=> UDP-glucuronate. UDP-glucose + H2O + 2 NAD+ <=> UDP-glucuronate + 2 NADH + 2 H+ (R00286, EC 1.1.1.22). Catalysed by UDPglucose 6-dehydrogenase: OUQ99_04725.
Xylitol <=> D-Xylulose. Xylitol + NAD+ <=> D-Xylulose + NADH + H+ (R01896, EC 1.1.1.14). Catalysed by L-iditol 2-dehydrogenase: OUQ99_03085.
D-Xylulose <=> D-Xylulose 5-phosphate. ATP + D-Xylulose <=> ADP + D-Xylulose 5-phosphate (R01639, EC 2.7.1.17). Catalysed by xylulokinase: xylB (OUQ99_20725).
D-Glucose 1-phosphate => UDP-glucose. UTP + D-Glucose 1-phosphate <=> Diphosphate + UDP-glucose (R00289, EC 2.7.7.9). Catalysed by UTP--glucose-1-phosphate uridylyltransferase: galU (OUQ99_03755).
D-Fructuronate <=> D-Mannonate. D-Mannonate + NAD+ <=> D-Fructuronate + NADH + H+ (R02454, EC 1.1.1.57). Catalysed by fructuronate reductase: OUQ99_21580.
D-Mannonate <=> 2-Dehydro-3-deoxy-D-gluconate. D-Mannonate <=> 2-Dehydro-3-deoxy-D-gluconate + H2O (R05606, EC 4.2.1.8). Catalysed by mannonate dehydratase: OUQ99_21570.
L-Xylulose <=> L-Xylulose 1-phosphate. ATP + L-Xylulose <=> ADP + L-Xylulose 1-phosphate (R01902, EC 2.7.1.5). Catalysed by rhamnulokinase: OUQ99_13775.
L-Xylulose <=> L-Lyxose (R01906, EC 5.3.1.-). Catalysed by L-rhamnose isomerase / sugar isomerase: rhaI (OUQ99_13765).
2,5-Dioxopentanoate => 2-Oxoglutarate. 2,5-Dioxopentanoate + NADP+ + H2O <=> 2-Oxoglutarate + NADPH + H+ (R00264, EC 1.2.1.26). Catalysed by 2,5-dioxopentanoate dehydrogenase: OUQ99_02740.
D-Xylose <=> D-Xylulose (R01432, EC 5.3.1.5). Catalysed by xylose isomerase: xylA (OUQ99_02120).
Xylitol => D-Xylose. Xylitol + Oxygen <=> D-Xylose + Hydrogen peroxide (R07152, EC 1.1.3.41). Catalysed by alditol oxidase: OUQ99_13310.
Pectate => 4-(4-Deoxy-alpha-D-gluc-4-enuronosyl)-D-galacturonate. Pectate <=> 4-(4-Deoxy-alpha-D-gluc-4-enuronosyl)-D-galacturonate + Pectate (R02361, EC 4.2.2.2). Catalysed by pectate lyase: OUQ99_09530, OUQ99_28390.
D-Ribulose 5-phosphate <=> D-Xylulose 5-phosphate (R01529, EC 5.1.3.1). Catalysed by ribulose-phosphate 3-epimerase: rpe (OUQ99_22905).
D-Ribitol 5-phosphate <=> D-Ribulose 5-phosphate. D-Ribitol 5-phosphate + NADP+ <=> D-Ribulose 5-phosphate + NADPH + H+ (R01525, EC 1.1.1.405). Catalysed by ribitol-5-phosphate 2-dehydrogenase (NADP+) / D-ribitol-5-phosphate cytidylyltransferase: OUQ99_27405.
D-Ribulose <=> D-Ribulose 5-phosphate. ATP + D-Ribulose <=> ADP + D-Ribulose 5-phosphate (R01526, EC 2.7.1.16, 2.7.1.47). Catalysed by L-ribulokinase: araB (OUQ99_23445); D-ribulokinase: OUQ99_25750.
D-Ribulose 1-phosphate <=> Glycerone phosphate + Glycolaldehyde (R12696, EC 4.1.2.17). Catalysed by L-fuculose-phosphate aldolase: OUQ99_01385.
L-Arabinose <=> L-Ribulose (R01761, EC 5.3.1.4). Catalysed by L-arabinose isomerase: OUQ99_23435.
L-Ribulose <=> L-Ribulose 5-phosphate. ATP + L-Ribulose <=> ADP + L-Ribulose 5-phosphate (R02439, EC 2.7.1.16). Catalysed by L-ribulokinase: araB.
L-Ribulose 5-phosphate <=> D-Xylulose 5-phosphate (R05850, EC 5.1.3.4). Catalysed by L-ribulose-5-phosphate 4-epimerase: OUQ99_23440.
D-Ribitol 5-phosphate <=> CDP-ribitol. CTP + D-Ribitol 5-phosphate <=> Diphosphate + CDP-ribitol (R02921, EC 2.7.7.40). Catalysed by ribitol-5-phosphate 2-dehydrogenase (NADP+) / D-ribitol-5-phosphate cytidylyltransferase: OUQ99_27405.
